A KEGG organism pathway
Organism: Paraburkholderia ginsengisoli (Prokaryotes > Bacteria > Betaproteobacteria > Paraburkholderia)
Genes are placed on KEGG's reference pathway by orthology. The organism may not use every step.

## Reaction sequence 1
Step 1: Palmitoyl-CoA => trans-Hexadec-2-enoyl-CoA. Palmitoyl-CoA + FAD <=> trans-Hexadec-2-enoyl-CoA + FADH2 (R01279, EC 1.3.8.7, 1.3.99.-). Catalysed by acyl-CoA dehydrogenase: I6I06_05350, I6I06_06670, I6I06_17975, I6I06_20245, I6I06_22060, I6I06_27430; acyl-CoA dehydrogenase: I6I06_05445.
Step 2: trans-Hexadec-2-enoyl-CoA <=> (S)-3-Hydroxyhexadecanoyl-CoA. (S)-3-Hydroxyhexadecanoyl-CoA <=> trans-Hexadec-2-enoyl-CoA + H2O (R04738, EC 4.2.1.17). Catalysed by enoyl-CoA hydratase: I6I06_13975.
Step 3: (S)-3-Hydroxyhexadecanoyl-CoA <=> 3-Oxopalmitoyl-CoA. (S)-3-Hydroxyhexadecanoyl-CoA + NAD+ <=> 3-Oxopalmitoyl-CoA + NADH + H+ (R04737, EC 1.1.1.35). Catalysed by 3-hydroxyacyl-CoA dehydrogenase: I6I06_01015, I6I06_04380, I6I06_09445.
Step 4: 3-Oxopalmitoyl-CoA <=> Tetradecanoyl-CoA + Acetyl-CoA. Tetradecanoyl-CoA + Acetyl-CoA <=> CoA + 3-Oxopalmitoyl-CoA (R03991, EC 2.3.1.16). Catalysed by acetyl-CoA acyltransferase: I6I06_04375, I6I06_09440.
Step 5: Tetradecanoyl-CoA => trans-Tetradec-2-enoyl-CoA. Tetradecanoyl-CoA + FAD <=> trans-Tetradec-2-enoyl-CoA + FADH2 (R03990, EC 1.3.8.7, 1.3.99.-). Catalysed by acyl-CoA dehydrogenase: I6I06_05350, I6I06_06670, I6I06_17975, I6I06_20245, I6I06_22060, I6I06_27430; acyl-CoA dehydrogenase: I6I06_05445.
Step 6: trans-Tetradec-2-enoyl-CoA <=> (S)-3-Hydroxytetradecanoyl-CoA. (S)-3-Hydroxytetradecanoyl-CoA <=> trans-Tetradec-2-enoyl-CoA + H2O (R04740, EC 4.2.1.17). Catalysed by enoyl-CoA hydratase: I6I06_13975.
Step 7: (S)-3-Hydroxytetradecanoyl-CoA <=> 3-Oxotetradecanoyl-CoA. (S)-3-Hydroxytetradecanoyl-CoA + NAD+ <=> 3-Oxotetradecanoyl-CoA + NADH (R04739, EC 1.1.1.35). Catalysed by 3-hydroxyacyl-CoA dehydrogenase: I6I06_01015, I6I06_04380, I6I06_09445.
Step 8: 3-Oxotetradecanoyl-CoA <=> Lauroyl-CoA + Acetyl-CoA. Lauroyl-CoA + Acetyl-CoA <=> CoA + 3-Oxotetradecanoyl-CoA (R03858, EC 2.3.1.16). Catalysed by acetyl-CoA acyltransferase: I6I06_04375, I6I06_09440.
Step 9: Lauroyl-CoA => 2-trans-Dodecenoyl-CoA. Lauroyl-CoA + FAD <=> 2-trans-Dodecenoyl-CoA + FADH2 (R03857, EC 1.3.8.7, 1.3.99.-). Catalysed by acyl-CoA dehydrogenase: I6I06_05350, I6I06_06670, I6I06_17975, I6I06_20245, I6I06_22060, I6I06_27430; acyl-CoA dehydrogenase: I6I06_05445.
Step 10: 2-trans-Dodecenoyl-CoA <=> (S)-3-Hydroxydodecanoyl-CoA. (S)-3-Hydroxydodecanoyl-CoA <=> 2-trans-Dodecenoyl-CoA + H2O (R04170, EC 4.2.1.17). Catalysed by enoyl-CoA hydratase: I6I06_13975.
Step 11: (S)-3-Hydroxydodecanoyl-CoA <=> 3-Oxododecanoyl-CoA. (S)-3-Hydroxydodecanoyl-CoA + NAD+ <=> 3-Oxododecanoyl-CoA + NADH + H+ (R04741, EC 1.1.1.35). Catalysed by 3-hydroxyacyl-CoA dehydrogenase: I6I06_01015, I6I06_04380, I6I06_09445.
Step 12: 3-Oxododecanoyl-CoA <=> Decanoyl-CoA + Acetyl-CoA. Decanoyl-CoA + Acetyl-CoA <=> CoA + 3-Oxododecanoyl-CoA (R04742, EC 2.3.1.16). Catalysed by acetyl-CoA acyltransferase: I6I06_04375, I6I06_09440.
Step 13: Decanoyl-CoA => trans-Dec-2-enoyl-CoA. Decanoyl-CoA + FAD <=> trans-Dec-2-enoyl-CoA + FADH2 (R04754, EC 1.3.8.7, 1.3.99.-). Catalysed by acyl-CoA dehydrogenase: I6I06_05350, I6I06_06670, I6I06_17975, I6I06_20245, I6I06_22060, I6I06_27430; acyl-CoA dehydrogenase: I6I06_05445.
Step 14: trans-Dec-2-enoyl-CoA <=> (S)-Hydroxydecanoyl-CoA. (S)-Hydroxydecanoyl-CoA <=> trans-Dec-2-enoyl-CoA + H2O (R04744, EC 4.2.1.17). Catalysed by enoyl-CoA hydratase: I6I06_13975.
Step 15: (S)-Hydroxydecanoyl-CoA <=> 3-Oxodecanoyl-CoA. (S)-Hydroxydecanoyl-CoA + NAD+ <=> 3-Oxodecanoyl-CoA + NADH + H+ (R04743, EC 1.1.1.35). Catalysed by 3-hydroxyacyl-CoA dehydrogenase: I6I06_01015, I6I06_04380, I6I06_09445.
Step 16: 3-Oxodecanoyl-CoA <=> Octanoyl-CoA + Acetyl-CoA. Octanoyl-CoA + Acetyl-CoA <=> CoA + 3-Oxodecanoyl-CoA (R03778, EC 2.3.1.16). Catalysed by acetyl-CoA acyltransferase: I6I06_04375, I6I06_09440.
Step 17: Octanoyl-CoA => trans-Oct-2-enoyl-CoA. Octanoyl-CoA + FAD <=> trans-Oct-2-enoyl-CoA + FADH2 (R03777, EC 1.3.8.7, 1.3.99.-). Catalysed by acyl-CoA dehydrogenase: I6I06_05350, I6I06_06670, I6I06_17975, I6I06_20245, I6I06_22060, I6I06_27430; acyl-CoA dehydrogenase: I6I06_05445.
Step 18: trans-Oct-2-enoyl-CoA <=> (S)-3-Hydroxyoctanoyl-CoA. (S)-3-Hydroxyoctanoyl-CoA <=> trans-Oct-2-enoyl-CoA + H2O (R04746, EC 4.2.1.17). Catalysed by enoyl-CoA hydratase: I6I06_13975.
Step 19: (S)-3-Hydroxyoctanoyl-CoA <=> 3-Oxooctanoyl-CoA. (S)-3-Hydroxyoctanoyl-CoA + NAD+ <=> 3-Oxooctanoyl-CoA + NADH + H+ (R04745, EC 1.1.1.35). Catalysed by 3-hydroxyacyl-CoA dehydrogenase: I6I06_01015, I6I06_04380, I6I06_09445.
Step 20: 3-Oxooctanoyl-CoA <=> Hexanoyl-CoA + Acetyl-CoA. Hexanoyl-CoA + Acetyl-CoA <=> CoA + 3-Oxooctanoyl-CoA (R04747, EC 2.3.1.16). Catalysed by acetyl-CoA acyltransferase: I6I06_04375, I6I06_09440.
Step 21: Hexanoyl-CoA => trans-Hex-2-enoyl-CoA. Hexanoyl-CoA + FAD <=> trans-Hex-2-enoyl-CoA + FADH2 (R04751, EC 1.3.8.1, 1.3.8.7, 1.3.99.-). Catalysed by butyryl-CoA dehydrogenase: I6I06_10380; acyl-CoA dehydrogenase: I6I06_05350, I6I06_06670, I6I06_17975, I6I06_20245, I6I06_22060, I6I06_27430; acyl-CoA dehydrogenase: I6I06_05445.
Step 22: trans-Hex-2-enoyl-CoA <=> (S)-Hydroxyhexanoyl-CoA. (S)-Hydroxyhexanoyl-CoA <=> trans-Hex-2-enoyl-CoA + H2O (R04749, EC 4.2.1.17). Catalysed by enoyl-CoA hydratase: I6I06_13975.
Step 23: (S)-Hydroxyhexanoyl-CoA <=> 3-Oxohexanoyl-CoA. (S)-Hydroxyhexanoyl-CoA + NAD+ <=> 3-Oxohexanoyl-CoA + NADH + H+ (R04748, EC 1.1.1.35). Catalysed by 3-hydroxyacyl-CoA dehydrogenase: I6I06_01015, I6I06_04380, I6I06_09445.
Step 24: 3-Oxohexanoyl-CoA <=> Butanoyl-CoA + Acetyl-CoA. Acetyl-CoA + Butanoyl-CoA <=> CoA + 3-Oxohexanoyl-CoA (R01177, EC 2.3.1.16, 2.3.1.9). Catalysed by acetyl-CoA C-acetyltransferase: I6I06_04660, I6I06_04690, I6I06_05460, I6I06_10370, I6I06_17940, I6I06_25855, I6I06_04375; acetyl-CoA acyltransferase: I6I06_04375, I6I06_09440.
Step 25: Butanoyl-CoA => Crotonoyl-CoA. Butanoyl-CoA + FAD <=> FADH2 + Crotonoyl-CoA (R01175, EC 1.3.8.1, 1.3.8.7, 1.3.99.-). Catalysed by butyryl-CoA dehydrogenase: I6I06_10380; acyl-CoA dehydrogenase: I6I06_05350, I6I06_06670, I6I06_17975, I6I06_20245, I6I06_22060, I6I06_27430; acyl-CoA dehydrogenase: I6I06_05445.
Step 26: Crotonoyl-CoA <=> (S)-3-Hydroxybutanoyl-CoA. (S)-3-Hydroxybutanoyl-CoA <=> Crotonoyl-CoA + H2O (R03026, EC 4.2.1.17). Catalysed by enoyl-CoA hydratase: I6I06_13975.
Step 27: (S)-3-Hydroxybutanoyl-CoA <=> Acetoacetyl-CoA. (S)-3-Hydroxybutanoyl-CoA + NAD+ <=> Acetoacetyl-CoA + NADH + H+ (R01975, EC 1.1.1.35). Catalysed by 3-hydroxyacyl-CoA dehydrogenase: I6I06_01015, I6I06_04380, I6I06_09445.
Step 28: Acetoacetyl-CoA <=> Acetyl-CoA. 2 Acetyl-CoA <=> CoA + Acetoacetyl-CoA (R00238, EC 2.3.1.16, 2.3.1.9). Catalysed by acetyl-CoA C-acetyltransferase: I6I06_04660, I6I06_04690, I6I06_05460, I6I06_10370, I6I06_17940, I6I06_25855, I6I06_04375; acetyl-CoA acyltransferase: I6I06_04375, I6I06_09440.

## Further reactions
Hexadecanoic acid <=> Palmitoyl-CoA. ATP + Hexadecanoic acid + CoA <=> AMP + Palmitoyl-CoA + Diphosphate (R01280, EC 6.2.1.3). Catalysed by long-chain-fatty-acid---CoA ligase: I6I06_05465, I6I06_14015, I6I06_15350, I6I06_17885, I6I06_18925.
Glutaryl-CoA => Crotonoyl-CoA. Glutaryl-CoA + FAD <=> FADH2 + Crotonoyl-CoA + CO2 (R02487, EC 1.3.8.6). Catalysed by glutaryl-CoA dehydrogenase: I6I06_08865.
Primary alcohol <=> Aldehyde. Primary alcohol + NAD+ <=> Aldehyde + NADH + H+ (R00623, EC 1.1.1.1). Catalysed by alcohol dehydrogenase: I6I06_18770; S-(hydroxymethyl)glutathione dehydrogenase / alcohol dehydrogenase: I6I06_15145; alcohol dehydrogenase, propanol-preferring: I6I06_24715.
Aldehyde <=> Fatty acid. Aldehyde + NAD+ + H2O <=> Fatty acid + NADH + H+ (R00631, EC 1.2.1.3). Catalysed by aldehyde dehydrogenase (NAD+): I6I06_07635, I6I06_18545, I6I06_19210.
Oxidized rubredoxin => Reduced rubredoxin. 2 Reduced rubredoxin + NAD+ + H+ <=> 2 Oxidized rubredoxin + NADH (R02000, EC 1.18.1.3). Catalysed by 3-phenylpropionate/trans-cinnamate dioxygenase ferredoxin reductase component: I6I06_27825.

This pathway is Fatty acid degradation - Paraburkholderia ginsengisoli.
KEGG pathway pgis00071
Class: Metabolism > Lipid metabolism

## Modules complete in this genome
beta-Oxidation, acyl-CoA synthesis (M00086)
beta-Oxidation (M00087)
